Organism: Wallemia hederae. Proteins placed by automatic annotation (unreviewed entries).

Sub-pathway: myo-inositol from D-glucose 6-phosphate
Step 1 of 2: inositol-3-phosphate synthase (EC 5.5.1.4). Genes: E3P99_03815 (A0A4T0FD01)
  D-glucose 6-phosphate = 1D-myo-inositol 3-phosphate [RHEA:10716]

Pathway: myo-inositol biosynthesis (polyol metabolism) in Wallemia hederae.
